Urea degradation in Cannabis sativa

Class: Nitrogen metabolism. Proteins placed by automatic annotation (unreviewed entries).

Sub-pathway: CO(2) and NH(3) from urea (urease route)
Step 1 of 1: urease (EC 3.5.1.5). Genes: G4B88_006200 (A0A7J6IB53), evm.TU.04.433 (A0A803PHE7)
  urea + 2 H2O + H(+) = hydrogencarbonate + 2 NH4(+) [RHEA:20557]
